One subsystem of EMBL GEMs Alcanivorax nanhaiticus 19 m 6, a genome-scale metabolic model of Alcanivorax nanhaiticus 19 m 6: 179 reactions and 26 genes (part 2 of 2).
The model file names no subsystems; reactions are grouped by the subsystem or pathway that their identifiers have in BiGG, VMH, KEGG or MetaCyc, so a group may be only a fragment of its pathway.

94. Glycerol-3-phosphate acyltransferase (C16:0), EC 2.3.1.15
   Glycerol 3-phosphate + Palmitoyl-ACP (n-C16:0ACP) => 1-hexadecanoyl-sn-glycerol 3-phosphate + Acyl carrier protein  (cytosol)
   Genes: WP_035230821.1

95. Glycerol-3-phosphate acyltransferase (C16:1), EC 2.3.1.15
   Glycerol 3-phosphate + Cis-hexadec-9-enoyl-[acyl-carrier protein] (n-C16:1) => 1-hexadec-9-enoyl-sn-glycerol 3-phosphate + Acyl carrier protein  (cytosol)
   Genes: WP_035230821.1

96. Glycerol-3-phosphate acyltransferase (C18:0), EC 2.3.1.15
   Glycerol 3-phosphate + Octadecanoyl-ACP (n-C18:0ACP) => 1-octadecanoyl-sn-glycerol 3-phosphate + Acyl carrier protein  (cytosol)
   Genes: WP_035230821.1

97. Glycerol-3-phosphate acyltransferase (C18:1), EC 2.3.1.15
   Glycerol 3-phosphate + Cis-octadec-11-enoyl-[acyl-carrier protein] (n-C18:1) => 1-octadec-11-enoyl-sn-glycerol 3-phosphate + Acyl carrier protein  (cytosol)
   Genes: WP_035230821.1

98. Glycerol-3-phosphate dehydrogenase (NAD), EC 1.1.1.94
   Glycerol 3-phosphate + Nicotinamide adenine dinucleotide <=> Dihydroxyacetone phosphate + H+ + Nicotinamide adenine dinucleotide - reduced  (cytosol)
   Genes: WP_035231005.1

99. Glycerol 3 phosphate dehydrogenase  menaquinone 7
   Glycerol 3-phosphate + Menaquinone 7 => Dihydroxyacetone phosphate + Menaquinol 7  (cytosol)
   Genes: WP_035231005.1

100. Lysophospholipase L2 (2-acylglycerophosphoethanolamine, n-C16:0), EC 3.1.1.5
   2-Acyl-sn-glycero-3-phosphoethanolamine (n-C16:0) + H2O => Sn-Glycero-3-phosphoethanolamine + H+ + Hexadecanoate (n-C16:0)  (cytosol)
   Genes: WP_035234864.1

101. Glycerophosphodiester phosphodiesterase (Glycerophosphoethanolamine), EC 3.1.4.46
   Sn-Glycero-3-phosphoethanolamine + H2O => Ethanolamine + Glycerol 3-phosphate + H+  (cytosol)
   Genes: WP_035234297.1 or WP_052041632.1

102. Lysophospholipase L2 (2-acylglycerophosphoethanolamine, n-C18:0), EC 3.1.1.5
   2-Acyl-sn-glycero-3-phosphoethanolamine (n-C18:0) + H2O => Sn-Glycero-3-phosphoethanolamine + H+ + Octadecanoate (n-C18:0)  (cytosol)
   Genes: WP_035234864.1

103. Phosphatidylglycerol phosphate phosphatase (periplasm, n-C14:0), EC 3.1.3.27
   H2O + Phosphatidylglycerophosphate (didodecanoyl, n-C12:0) => Phosphatidylglycerol (didodecanoyl, n-C12:0) + Phosphate  (periplasm)
   Genes: WP_035233440.1

104. Cardiolipin synthase (periplasmic, n-C12:0)
   2 Phosphatidylglycerol (didodecanoyl, n-C12:0) <=> Cardiolipin (tetradodecanoyl, n-C12:0) + Glycerol  (periplasm)
   Genes: WP_035230612.1 or WP_035232351.1 or WP_052041352.1

105. Cardiolipin hydrolase (periplasm, n-C12:0)
   Cardiolipin (tetradodecanoyl, n-C12:0) + H2O => H+ + 1,2-didodecanoyl-sn-glycerol 3-phosphate + Phosphatidylglycerol (didodecanoyl, n-C12:0)  (periplasm)

106. Phospholipase A2 (phosphatidate, n-C12:0) (periplasm), EC 3.1.1.4
   H2O + 1,2-didodecanoyl-sn-glycerol 3-phosphate => 1-dodecanoyl-sn-glycerol 3-phosphate + Dodecanoate (n-C12:0) + H+  (periplasm)
   Genes: WP_035233100.1

107. Lysophospholipase L1 (2-acylglycerophosphotidate, n-C12:0) (periplasm), EC 3.1.1.5
   1-dodecanoyl-sn-glycerol 3-phosphate + H2O => Dodecanoate (n-C12:0) + Glycerol 3-phosphate + H+  (periplasm)
   Genes: WP_035231246.1

108. Phospholipase A1 (phosphatidylglycerol, n-C12:0) (periplasm)
   H2O + Phosphatidylglycerol (didodecanoyl, n-C12:0) => 2-Acyl-sn-glycero-3-phosphoglycerol (n-C12:0) + Dodecanoate (n-C12:0) + H+  (periplasm)
   Genes: WP_035233100.1

109. Phospholipase A2 (phosphatidylglycerol, n-C12:0) (periplasm)
   H2O + Phosphatidylglycerol (didodecanoyl, n-C12:0) => 1-Acyl-sn-glycero-3-phosphoglycerol (n-C12:0) + Dodecanoate (n-C12:0) + H+  (periplasm)
   Genes: WP_035233100.1

110. Lysophospholipase L1 (2-acylglycerophosphoglycerol, n-C12:0) (periplasm)
   1-Acyl-sn-glycero-3-phosphoglycerol (n-C12:0) + H2O => Dodecanoate (n-C12:0) + Glycerophosphoglycerol + H+  (periplasm)
   Genes: WP_035231246.1

111. Cardiolipin synthase (periplasmic, n-C14:0)
   2 Phosphatidylglycerol (ditetradecanoyl, n-C14:0) <=> Cardiolipin (tetratetradecanoyl, n-C14:0) + Glycerol  (periplasm)
   Genes: WP_035230612.1 or WP_035232351.1 or WP_052041352.1

112. Cardiolipin hydrolase (periplasm, n-C14:0)
   Cardiolipin (tetratetradecanoyl, n-C14:0) + H2O => H+ + 1,2-ditetradecanoyl-sn-glycerol 3-phosphate + Phosphatidylglycerol (ditetradecanoyl, n-C14:0)  (periplasm)

113. Phospholipase A2 (phosphatidate, n-C14:0) (periplasm), EC 3.1.1.4
   H2O + 1,2-ditetradecanoyl-sn-glycerol 3-phosphate => 1-tetradecanoyl-sn-glycerol 3-phosphate + H+ + Tetradecanoate (n-C14:0)  (periplasm)
   Genes: WP_035233100.1

114. Lysophospholipase L1 (2-acylglycerophosphotidate, n-C14:0) (periplasm), EC 3.1.1.5
   1-tetradecanoyl-sn-glycerol 3-phosphate + H2O => Glycerol 3-phosphate + H+ + Tetradecanoate (n-C14:0)  (periplasm)
   Genes: WP_035231246.1

115. Phospholipase A1 (phosphatidylglycerol, n-C14:0) (periplasm)
   H2O + Phosphatidylglycerol (ditetradecanoyl, n-C14:0) => 2-Acyl-sn-glycero-3-phosphoglycerol (n-C14:0) + H+ + Tetradecanoate (n-C14:0)  (periplasm)
   Genes: WP_035233100.1

116. Phospholipase A2 (phosphatidylglycerol, n-C14:0) (periplasm)
   H2O + Phosphatidylglycerol (ditetradecanoyl, n-C14:0) => 1-Acyl-sn-glycero-3-phosphoglycerol (n-C14:0) + H+ + Tetradecanoate (n-C14:0)  (periplasm)
   Genes: WP_035233100.1

117. Lysophospholipase L1 (2-acylglycerophosphoglycerol, n-C14:0) (periplasm)
   1-Acyl-sn-glycero-3-phosphoglycerol (n-C14:0) + H2O => Glycerophosphoglycerol + H+ + Tetradecanoate (n-C14:0)  (periplasm)
   Genes: WP_035231246.1

118. Cardiolipin synthase (periplasmic, n-C14:1)
   2 Phosphatidylglycerol (ditetradec-7-enoyl, n-C14:1) <=> Cardiolipin (tetratetradec-7-enoyl, n-C14:1) + Glycerol  (periplasm)
   Genes: WP_035230612.1 or WP_035232351.1 or WP_052041352.1

119. Cardiolipin hydrolase (periplasm, n-C14:1)
   Cardiolipin (tetratetradec-7-enoyl, n-C14:1) + H2O => H+ + 1,2-ditetradec-7-enoyl-sn-glycerol 3-phosphate + Phosphatidylglycerol (ditetradec-7-enoyl, n-C14:1)  (periplasm)

120. Phospholipase A2 (phosphatidate, n-C14:1) (periplasm), EC 3.1.1.4
   H2O + 1,2-ditetradec-7-enoyl-sn-glycerol 3-phosphate => 1-tetradec-7-enoyl-sn-glycerol 3-phosphate + H+ + Tetradecenoate (n-C14:1)  (periplasm)
   Genes: WP_035233100.1

121. Lysophospholipase L1 (2-acylglycerophosphotidate, n-C14:1) (periplasm), EC 3.1.1.5
   1-tetradec-7-enoyl-sn-glycerol 3-phosphate + H2O => Glycerol 3-phosphate + H+ + Tetradecenoate (n-C14:1)  (periplasm)
   Genes: WP_035231246.1

122. Phospholipase A1 (phosphatidylglycerol, n-C14:1) (periplasm)
   H2O + Phosphatidylglycerol (ditetradec-7-enoyl, n-C14:1) => 2-Acyl-sn-glycero-3-phosphoglycerol (n-C14:1) + H+ + Tetradecenoate (n-C14:1)  (periplasm)
   Genes: WP_035233100.1

123. Phospholipase A2 (phosphatidylglycerol, n-C14:1) (periplasm)
   H2O + Phosphatidylglycerol (ditetradec-7-enoyl, n-C14:1) => 1-Acyl-sn-glycero-3-phosphoglycerol (n-C14:1) + H+ + Tetradecenoate (n-C14:1)  (periplasm)
   Genes: WP_035233100.1

124. Lysophospholipase L1 (2-acylglycerophosphoglycerol, n-C14:1) (periplasm)
   1-Acyl-sn-glycero-3-phosphoglycerol (n-C14:1) + H2O => Glycerophosphoglycerol + H+ + Tetradecenoate (n-C14:1)  (periplasm)
   Genes: WP_035231246.1

125. Cardiolipin synthase (periplasmic, n-C16:0)
   2 Phosphatidylglycerol (dihexadecanoyl, n-C16:0) <=> Cardiolipin (tetrahexadecanoyl, n-C16:0) + Glycerol  (periplasm)
   Genes: WP_035230612.1 or WP_035232351.1 or WP_052041352.1

126. Cardiolipin hydrolase (periplasm, n-C16:0)
   Cardiolipin (tetrahexadecanoyl, n-C16:0) + H2O => H+ + 1,2-dihexadecanoyl-sn-glycerol 3-phosphate + Phosphatidylglycerol (dihexadecanoyl, n-C16:0)  (periplasm)

127. Phospholipase A2 (phosphatidate, n-C16:0) (periplasm), EC 3.1.1.4
   H2O + 1,2-dihexadecanoyl-sn-glycerol 3-phosphate => 1-hexadecanoyl-sn-glycerol 3-phosphate + H+ + Hexadecanoate (n-C16:0)  (periplasm)
   Genes: WP_035233100.1

128. Lysophospholipase L1 (2-acylglycerophosphotidate, n-C16:0) (periplasm), EC 3.1.1.5
   1-hexadecanoyl-sn-glycerol 3-phosphate + H2O => Glycerol 3-phosphate + H+ + Hexadecanoate (n-C16:0)  (periplasm)
   Genes: WP_035231246.1

129. Phospholipase A1 (phosphatidylglycerol, n-C16:0) (periplasm)
   H2O + Phosphatidylglycerol (dihexadecanoyl, n-C16:0) => 2-Acyl-sn-glycero-3-phosphoglycerol (n-C16:0) + H+ + Hexadecanoate (n-C16:0)  (periplasm)
   Genes: WP_035233100.1

130. Phospholipase A2 (phosphatidylglycerol, n-C16:0) (periplasm)
   H2O + Phosphatidylglycerol (dihexadecanoyl, n-C16:0) => 1-Acyl-sn-glycero-3-phosphoglycerol (n-C16:0) + H+ + Hexadecanoate (n-C16:0)  (periplasm)
   Genes: WP_035233100.1

131. Lysophospholipase L1 (2-acylglycerophosphoglycerol, n-C16:0) (periplasm)
   1-Acyl-sn-glycero-3-phosphoglycerol (n-C16:0) + H2O => Glycerophosphoglycerol + H+ + Hexadecanoate (n-C16:0)  (periplasm)
   Genes: WP_035231246.1

132. Cardiolipin synthase (periplasmic, n-C16:1)
   2 Phosphatidylglycerol (dihexadec-9-enoyl, n-C16:1) <=> Cardiolipin (tetrahexadec-9-enoyl, n-C16:1) + Glycerol  (periplasm)
   Genes: WP_035230612.1 or WP_035232351.1 or WP_052041352.1

133. Cardiolipin hydrolase (periplasm, n-C16:1)
   Cardiolipin (tetrahexadec-9-enoyl, n-C16:1) + H2O => H+ + 1,2-dihexadec-9-enoyl-sn-glycerol 3-phosphate + Phosphatidylglycerol (dihexadec-9-enoyl, n-C16:1)  (periplasm)

134. Phospholipase A2 (phosphatidate, n-C16:1) (periplasm)
   H2O + 1,2-dihexadec-9-enoyl-sn-glycerol 3-phosphate => 1-hexadec-9-enoyl-sn-glycerol 3-phosphate + H+ + Hexadecenoate (n-C16:1)  (periplasm)
   Genes: WP_035233100.1

135. Lysophospholipase L1 (2-acylglycerophosphotidate, n-C16:1) (periplasm)
   1-hexadec-9-enoyl-sn-glycerol 3-phosphate + H2O => Glycerol 3-phosphate + H+ + Hexadecenoate (n-C16:1)  (periplasm)
   Genes: WP_035231246.1

136. Phospholipase A1 (phosphatidylglycerol, n-C16:1) (periplasm)
   H2O + Phosphatidylglycerol (dihexadec-9-enoyl, n-C16:1) => 2-Acyl-sn-glycero-3-phosphoglycerol (n-C16:1) + H+ + Hexadecenoate (n-C16:1)  (periplasm)
   Genes: WP_035233100.1

137. Phospholipase A2 (phosphatidylglycerol, n-C16:1) (periplasm)
   H2O + Phosphatidylglycerol (dihexadec-9-enoyl, n-C16:1) => 1-Acyl-sn-glycero-3-phosphoglycerol (n-C16:1) + H+ + Hexadecenoate (n-C16:1)  (periplasm)
   Genes: WP_035233100.1

138. Lysophospholipase L1 (2-acylglycerophosphoglycerol, n-C16:1) (periplasm)
   1-Acyl-sn-glycero-3-phosphoglycerol (n-C16:1) + H2O => Glycerophosphoglycerol + H+ + Hexadecenoate (n-C16:1)  (periplasm)
   Genes: WP_035231246.1

139. Cardiolipin synthase (periplasmic, n-C18:0)
   2 Phosphatidylglycerol (dioctadecanoyl, n-C18:0) <=> Cardiolipin (tetraoctadecanoyl, n-C18:0) + Glycerol  (periplasm)
   Genes: WP_035230612.1 or WP_035232351.1 or WP_052041352.1

140. Cardiolipin hydrolase (periplasm, n-C18:0)
   Cardiolipin (tetraoctadecanoyl, n-C18:0) + H2O => H+ + 1,2-dioctadecanoyl-sn-glycerol 3-phosphate + Phosphatidylglycerol (dioctadecanoyl, n-C18:0)  (periplasm)

141. Phospholipase A2 (phosphatidate, n-C18:0) (periplasm), EC 3.1.1.4
   H2O + 1,2-dioctadecanoyl-sn-glycerol 3-phosphate => 1-octadecanoyl-sn-glycerol 3-phosphate + H+ + Octadecanoate (n-C18:0)  (periplasm)
   Genes: WP_035233100.1

142. Lysophospholipase L1 (2-acylglycerophosphotidate, n-C18:0) (periplasm), EC 3.1.1.5
   1-octadecanoyl-sn-glycerol 3-phosphate + H2O => Glycerol 3-phosphate + H+ + Octadecanoate (n-C18:0)  (periplasm)
   Genes: WP_035231246.1

143. Phospholipase A1 (phosphatidylglycerol, n-C18:0) (periplasm)
   H2O + Phosphatidylglycerol (dioctadecanoyl, n-C18:0) => 2-Acyl-sn-glycero-3-phosphoglycerol (n-C18:0) + H+ + Octadecanoate (n-C18:0)  (periplasm)
   Genes: WP_035233100.1

144. Phospholipase A2 (phosphatidylglycerol, n-C18:0) (periplasm)
   H2O + Phosphatidylglycerol (dioctadecanoyl, n-C18:0) => 1-Acyl-sn-glycero-3-phosphoglycerol (n-C18:0) + H+ + Octadecanoate (n-C18:0)  (periplasm)
   Genes: WP_035233100.1

145. Lysophospholipase L1 (2-acylglycerophosphoglycerol, n-C18:0) (periplasm)
   1-Acyl-sn-glycero-3-phosphoglycerol (n-C18:0) + H2O => Glycerophosphoglycerol + H+ + Octadecanoate (n-C18:0)  (periplasm)
   Genes: WP_035231246.1

146. Cardiolipin synthase (periplasmic, n-C18:1)
   2 Phosphatidylglycerol (dioctadec-11-enoyl, n-C18:1) <=> Cardiolipin (tetraoctadec-11-enoyl, n-C18:1) + Glycerol  (periplasm)
   Genes: WP_035230612.1 or WP_035232351.1 or WP_052041352.1

147. Cardiolipin hydrolase (periplasm, n-C18:1)
   Cardiolipin (tetraoctadec-11-enoyl, n-C18:1) + H2O => H+ + 1,2-dioctadec-11-enoyl-sn-glycerol 3-phosphate + Phosphatidylglycerol (dioctadec-11-enoyl, n-C18:1)  (periplasm)

148. Phospholipase A2 (phosphatidate, n-C18:1) (periplasm)
   H2O + 1,2-dioctadec-11-enoyl-sn-glycerol 3-phosphate => 1-octadec-11-enoyl-sn-glycerol 3-phosphate + H+ + Octadecenoate (n-C18:1)  (periplasm)
   Genes: WP_035233100.1

149. Lysophospholipase L1 (2-acylglycerophosphotidate, n-C18:1) (periplasm)
   1-octadec-11-enoyl-sn-glycerol 3-phosphate + H2O => Glycerol 3-phosphate + H+ + Octadecenoate (n-C18:1)  (periplasm)
   Genes: WP_035231246.1

150. Phospholipase A1 (phosphatidylglycerol, n-C18:1) (periplasm)
   H2O + Phosphatidylglycerol (dioctadec-11-enoyl, n-C18:1) => 2-Acyl-sn-glycero-3-phosphoglycerol (n-C18:1) + H+ + Octadecenoate (n-C18:1)  (periplasm)
   Genes: WP_035233100.1

151. Phospholipase A2 (phosphatidylglycerol, n-C18:1) (periplasm)
   H2O + Phosphatidylglycerol (dioctadec-11-enoyl, n-C18:1) => 1-Acyl-sn-glycero-3-phosphoglycerol (n-C18:1) + H+ + Octadecenoate (n-C18:1)  (periplasm)
   Genes: WP_035233100.1

152. Lysophospholipase L1 (2-acylglycerophosphoglycerol, n-C18:1) (periplasm)
   1-Acyl-sn-glycero-3-phosphoglycerol (n-C18:1) + H2O => Glycerophosphoglycerol + H+ + Octadecenoate (n-C18:1)  (periplasm)
   Genes: WP_035231246.1

153. Phosphatidylglycerol phosphate phosphatase (periplasm, n-C14:0)
   H2O + Phosphatidylglycerophosphate (ditetradecanoyl, n-C14:0) => Phosphatidylglycerol (ditetradecanoyl, n-C14:0) + Phosphate  (periplasm)
   Genes: WP_035233440.1

154. Phosphatidylglycerol phosphate phosphatase (periplasm, n-C14:1)
   H2O + Phosphatidylglycerophosphate (ditetradec-7-enoyl, n-C14:1) => Phosphatidylglycerol (ditetradec-7-enoyl, n-C14:1) + Phosphate  (periplasm)
   Genes: WP_035233440.1

155. Phosphatidylglycerol phosphate phosphatase (periplasm, n-C16:0), EC 3.1.3.27
   H2O + Phosphatidylglycerophosphate (dihexadecanoyl, n-C16:0) => Phosphatidylglycerol (dihexadecanoyl, n-C16:0) + Phosphate  (periplasm)
   Genes: WP_035233440.1

156. Phosphatidylglycerol phosphate phosphatase (periplasm, n-C16:1), EC 3.1.3.27
   H2O + Phosphatidylglycerophosphate (dihexadec-9-enoyl, n-C16:1) => Phosphatidylglycerol (dihexadec-9-enoyl, n-C16:1) + Phosphate  (periplasm)
   Genes: WP_035233440.1

157. Phosphatidylglycerol phosphate phosphatase (periplasm, n-C18:0), EC 3.1.3.27
   H2O + Phosphatidylglycerophosphate (dioctadecanoyl, n-C18:0) => Phosphatidylglycerol (dioctadecanoyl, n-C18:0) + Phosphate  (periplasm)
   Genes: WP_035233440.1

158. Phosphatidylglycerol phosphate phosphatase (periplasm, n-C18:1), EC 3.1.3.27
   H2O + Phosphatidylglycerophosphate (dioctadec-11-enoyl, n-C18:1) => Phosphatidylglycerol (dioctadec-11-enoyl, n-C18:1) + Phosphate  (periplasm)
   Genes: WP_035233440.1

159. Phospholipase A1 (phosphatidylethanolamine, n-C12:0) (periplasm)
   H2O + Phosphatidylethanolamine (didodecanoyl, n-C12:0) => 2-Acyl-sn-glycero-3-phosphoethanolamine (n-C12:0) + Dodecanoate (n-C12:0) + H+  (periplasm)
   Genes: WP_035233100.1

160. Phospholipase A1 (phosphatidylethanolamine, n-C14:0) (periplasm)
   H2O + Phosphatidylethanolamine (ditetradecanoyl, n-C14:0) => 2-Acyl-sn-glycero-3-phosphoethanolamine (n-C14:0) + H+ + Tetradecanoate (n-C14:0)  (periplasm)
   Genes: WP_035233100.1

161. Phospholipase A1 (phosphatidylethanolamine, n-C14:1) (periplasm)
   H2O + Phosphatidylethanolamine (ditetradec-7-enoyl, n-C14:1) => 2-Acyl-sn-glycero-3-phosphoethanolamine (n-C14:1) + H+ + Tetradecenoate (n-C14:1)  (periplasm)
   Genes: WP_035233100.1

162. Phospholipase A1 (phosphatidylethanolamine, n-C16:0) (periplasm), EC 3.1.1.32
   H2O + Phosphatidylethanolamine (dihexadecanoyl, n-C16:0) => 2-Acyl-sn-glycero-3-phosphoethanolamine (n-C16:0) + H+ + Hexadecanoate (n-C16:0)  (periplasm)
   Genes: WP_035233100.1

163. Phospholipase A1 (phosphatidylethanolamine, n-C16:1) (periplasm)
   H2O + Phosphatidylethanolamine (dihexadec-9enoyl, n-C16:1) => 2-Acyl-sn-glycero-3-phosphoethanolamine (n-C16:1) + H+ + Hexadecenoate (n-C16:1)  (periplasm)
   Genes: WP_035233100.1

164. Phospholipase A1 (phosphatidylethanolamine, n-C18:0) (periplasm), EC 3.1.1.32
   H2O + Phosphatidylethanolamine (dioctadecanoyl, n-C18:0) => 2-Acyl-sn-glycero-3-phosphoethanolamine (n-C18:0) + H+ + Octadecanoate (n-C18:0)  (periplasm)
   Genes: WP_035233100.1

165. Phospholipase A1 (phosphatidylethanolamine, n-C18:1) (periplasm)
   H2O + Phosphatidylethanolamine (dioctadec-11-enoyl, n-C18:1) => 2-Acyl-sn-glycero-3-phosphoethanolamine (n-C18:1) + H+ + Octadecenoate (n-C18:1)  (periplasm)
   Genes: WP_035233100.1

166. Phospholipase A2 (phosphatidylethanolamine, n-C12:0) (periplasm)
   H2O + Phosphatidylethanolamine (didodecanoyl, n-C12:0) => 1-Acyl-sn-glycero-3-phosphoethanolamine (n-C12:0) + Dodecanoate (n-C12:0) + H+  (periplasm)
   Genes: WP_035233100.1

167. Lysophospholipase L1 (2-acylglycerophosphoethanolamine, n-C12:0) (periplasm)
   1-Acyl-sn-glycero-3-phosphoethanolamine (n-C12:0) + H2O => Dodecanoate (n-C12:0) + Sn-Glycero-3-phosphoethanolamine + H+  (periplasm)
   Genes: WP_035231246.1

168. Phospholipase A2 (phosphatidylethanolamine, n-C14:0) (periplasm)
   H2O + Phosphatidylethanolamine (ditetradecanoyl, n-C14:0) => 1-Acyl-sn-glycero-3-phosphoethanolamine (n-C14:0) + H+ + Tetradecanoate (n-C14:0)  (periplasm)
   Genes: WP_035233100.1

169. Lysophospholipase L1 (2-acylglycerophosphoethanolamine, n-C14:0) (periplasm)
   1-Acyl-sn-glycero-3-phosphoethanolamine (n-C14:0) + H2O => Sn-Glycero-3-phosphoethanolamine + H+ + Tetradecanoate (n-C14:0)  (periplasm)
   Genes: WP_035231246.1

170. Phospholipase A2 (phosphatidylethanolamine, n-C14:1) (periplasm)
   H2O + Phosphatidylethanolamine (ditetradec-7-enoyl, n-C14:1) => 1-Acyl-sn-glycero-3-phosphoethanolamine (n-C14:1) + H+ + Tetradecenoate (n-C14:1)  (periplasm)
   Genes: WP_035233100.1

171. Lysophospholipase L1 (2-acylglycerophosphoethanolamine, n-C14:1) (periplasm)
   1-Acyl-sn-glycero-3-phosphoethanolamine (n-C14:1) + H2O => Sn-Glycero-3-phosphoethanolamine + H+ + Tetradecenoate (n-C14:1)  (periplasm)
   Genes: WP_035231246.1

172. Phospholipase A2 (phosphatidylethanolamine, n-C16:0) (periplasm)
   H2O + Phosphatidylethanolamine (dihexadecanoyl, n-C16:0) => 1-Acyl-sn-glycero-3-phosphoethanolamine (n-C16:0) + H+ + Hexadecanoate (n-C16:0)  (periplasm)
   Genes: WP_035233100.1

173. Lysophospholipase L1 (2-acylglycerophosphoethanolamine, n-C16:0) (periplasm)
   1-Acyl-sn-glycero-3-phosphoethanolamine (n-C16:0) + H2O => Sn-Glycero-3-phosphoethanolamine + H+ + Hexadecanoate (n-C16:0)  (periplasm)
   Genes: WP_035231246.1

174. Phospholipase A2 (phosphatidylethanolamine, n-C16:1) (periplasm)
   H2O + Phosphatidylethanolamine (dihexadec-9enoyl, n-C16:1) => 1-Acyl-sn-glycero-3-phosphoethanolamine (n-C16:1) + H+ + Hexadecenoate (n-C16:1)  (periplasm)
   Genes: WP_035233100.1

175. Lysophospholipase L1 (2-acylglycerophosphoethanolamine, n-C16:1) (periplasm)
   1-Acyl-sn-glycero-3-phosphoethanolamine (n-C16:1) + H2O => Sn-Glycero-3-phosphoethanolamine + H+ + Hexadecenoate (n-C16:1)  (periplasm)
   Genes: WP_035231246.1

176. Phospholipase A2 (phosphatidylethanolamine, n-C18:0) (periplasm)
   H2O + Phosphatidylethanolamine (dioctadecanoyl, n-C18:0) => 1-Acyl-sn-glycero-3-phosphoethanolamine (n-C18:0) + H+ + Octadecanoate (n-C18:0)  (periplasm)
   Genes: WP_035233100.1

177. Lysophospholipase L1 (2-acylglycerophosphoethanolamine, n-C18:0) (periplasm)
   1-Acyl-sn-glycero-3-phosphoethanolamine (n-C18:0) + H2O => Sn-Glycero-3-phosphoethanolamine + H+ + Octadecanoate (n-C18:0)  (periplasm)
   Genes: WP_035231246.1

178. Phospholipase A2 (phosphatidylethanolamine, n-C18:1) (periplasm)
   H2O + Phosphatidylethanolamine (dioctadec-11-enoyl, n-C18:1) => 1-Acyl-sn-glycero-3-phosphoethanolamine (n-C18:1) + H+ + Octadecenoate (n-C18:1)  (periplasm)
   Genes: WP_035233100.1

179. Lysophospholipase L1 (2-acylglycerophosphoethanolamine, n-C18:1) (periplasm)
   1-Acyl-sn-glycero-3-phosphoethanolamine (n-C18:1) + H2O => Sn-Glycero-3-phosphoethanolamine + H+ + Octadecenoate (n-C18:1)  (periplasm)
   Genes: WP_035231246.1

Subsystem: Glycerophospholipid metabolism